Synthesis and degradation of ketone bodies in Massilia sp. NR 4-1
Subsystem of KBase model GCF_001191005.1, a genome-scale metabolic model of Massilia sp. NR 4-1. It holds 4 reactions and 6 genes.
The model file names no subsystems; reactions are grouped by the subsystem or pathway that their identifiers have in BiGG, VMH, KEGG or MetaCyc, so a group may be only a fragment of its pathway.

- NAD + (R)-3-Hydroxybutanoate <=> NADH + H+ + Acetoacetate in the cytosol. (R)-3-Hydroxybutanoate:NAD+ oxidoreductase (EC 1.1.1.30), encoded by ACZ75_RS11785 and ACZ75_RS03200.
- Succinyl-CoA + Acetoacetate <=> Succinate + Acetoacetyl-CoA in the cytosol. succinyl-CoA:acetoacetate CoA-transferase (EC 2.8.3.5), encoded by ACZ75_RS03185 or ACZ75_RS03180.
- H2O + Acetyl-CoA + Acetoacetyl-CoA => CoA + H+ + HMG-CoA in the cytosol. acetyl-CoA:acetoacetyl-CoA C-acetyltransferase (thioester-hydrolysing, carboxymethyl-forming) (EC 2.3.3.10, 4.1.3.5), encoded by ACZ75_RS05385.
- HMG-CoA <=> Acetyl-CoA + Acetoacetate in the cytosol. (S)-3-hydroxy-3-methylglutaryl-CoA acetoacetate-lyase (acetyl-CoA-forming) (EC 4.1.3.4), encoded by ACZ75_RS19510.

Genes: ACZ75_RS05385, ACZ75_RS03185, ACZ75_RS03180, ACZ75_RS11785, ACZ75_RS03200, ACZ75_RS19510